AMP biosynthesis via salvage pathway in Novosphingobium malaysiense

Class: Purine metabolism. Proteins placed by automatic annotation (unreviewed entries).

Sub-pathway: AMP from ADP
Step 1 of 1: adenylate kinase (EC 2.7.4.3). Genes: adk (LK12_14365, A0A0B1ZHF1)
  AMP + ATP = 2 ADP [RHEA:12973]

Sub-pathway: AMP from adenine
Step 1 of 1: adenine phosphoribosyltransferase (EC 2.4.2.7). Genes: apt (LK12_05660, A0A0B1ZT66)
  AMP + diphosphate = 5-phospho-alpha-D-ribose 1-diphosphate + adenine [RHEA:16609]
